Sec pathway in Pseudalkalibacillus hwajinpoensis KcN21-2

Genome GCF_020524205.2 (Bacilli); 6 of 9 orthologous groups present.

- SecA, Preprotein translocase subunit SecA (COG0653): LC071_RS08315 (WP_226615300.1, 837 aa)
- SecG, Protein translocase subunit SecG (COG1314): LC071_RS08030 (WP_098445013.1, 76 aa)
- SecY, Preprotein translocase subunit SecY (COG0201): LC071_RS12665 (WP_194220302.1, 431 aa)
- Srp, Signal recognition particle GTPase Srp/Ffh (COG0541): LC071_RS21880 (WP_194221401.1, 449 aa)
- FtsY, Signal recognition particle GTPase FtsY (COG0552): LC071_RS21870 (WP_194221399.1, 331 aa)
- YidC, Membrane protein insertase Oxa1/YidC/SpoIIIJ (COG0706): LC071_RS11830 (WP_226615960.1, 255 aa)
Not found in this genome: SecB (COG1952), SecE (COG0690), Oxa1 (COG1422)
